Organism: Aspergillus homomorphus CBS 101889. Proteins placed by automatic annotation (unreviewed entries).

Other members. Genes: BO97DRAFT_472036 (A0A395HUN2)

Pathway: carnitine biosynthesis (amine and polyamine biosynthesis) in Aspergillus homomorphus CBS 101889.
